NAD(+) biosynthesis in Rhodopirellula maiorica SM1

Class: Cofactor biosynthesis. Proteins placed by automatic annotation (unreviewed entries).

Sub-pathway: iminoaspartate from L-aspartate (oxidase route)
Step 1 of 1: L-aspartate oxidase (EC 1.4.3.16). Genes: RMSM_02366 (M5RN26)
  L-aspartate + O2 = iminosuccinate + H2O2 [RHEA:25876]

Sub-pathway: nicotinate D-ribonucleotide from nicotinate
Step 1 of 1: nicotinate phosphoribosyltransferase (EC 6.3.4.21). Genes: RMSM_01825 (M5RPU5)
  5-phospho-alpha-D-ribose 1-diphosphate + nicotinate + ATP + H2O = nicotinate beta-D-ribonucleotide + ADP + phosphate + diphosphate [RHEA:36163]

Sub-pathway: deamido-NAD(+) from nicotinate D-ribonucleotide
Step 1 of 1: nicotinate-nucleotide adenylyltransferase (EC 2.7.7.18). Genes: nadD (RMSM_05223, M5RES9)
  nicotinate beta-D-ribonucleotide + ATP + H(+) = deamido-NAD(+) + diphosphate [RHEA:22860]

Sub-pathway: NAD(+) from deamido-NAD(+) (L-Gln route)
Step 1 of 1: NAD(+) synthase (glutamine-hydrolyzing) (EC 6.3.5.1). Genes: nadE (RMSM_05039, M5RF95)
  deamido-NAD(+) + L-glutamine + ATP + H2O = L-glutamate + AMP + diphosphate + NAD(+) + H(+) [RHEA:24384]

Not placed at a step:
Other members. Genes: RMSM_01824 (M5RPL7), RMSM_04581 (M5RX17)
